Cysteine biosynthesis in Elioraea tepida MS-P2

Genome GCF_019203965.1 (Alphaproteobacteria); 2 of 8 orthologous groups present.

- CysE, Serine acetyltransferase (COG1045; EC 2.3.1.30): KO353_RS10100 (WP_218287344.1, 229 aa)
  L-serine + acetyl-CoA = O-acetyl-L-serine + CoA
- CysK, Cysteine synthase (COG0031; EC 2.5.1.47): KO353_RS11805 (WP_218284905.1, 338 aa), KO353_RS12350 (WP_235692119.1, 310 aa)
  O-acetyl-L-serine + hydrogen sulfide = L-cysteine + acetate
Not found in this genome: CysN (COG2895), MET3 (COG2046), CysC (COG0529), CysH (COG0175), CysJ (COG0369), CysI (COG0155)
